Carbohydrate-active enzymes of one genome, by CAZy family (locus or protein name [GenBank protein]).
Glycoside Hydrolases (GH) in 15 proteins; GlycosylTransferases (GT) in 33 proteins; Carbohydrate Esterases (CE) in 5 proteins; Carbohydrate-Binding Modules (CBM) in 2 proteins

GH3 (1): ACKFR4_00550 [XLN53279.1]
GH13 (2): ACKFR4_06670 [XLN52130.1]; ACKFR4_09240 [XLN52606.1]
GH25 (1): ACKFR4_06630 [XLN52123.1]
GH32 (2): ACKFR4_07195 [XLN52230.1]; ACKFR4_09990 [XLN52747.1]
GH76 (1): ACKFR4_00845 [XLN53335.1]
GH77 (1): ACKFR4_02880 (MalQ) [XLN53696.1]
GHnc (5): ACKFR4_07620 [XLN52309.1]; ACKFR4_08260 [XLN52431.1]; ACKFR4_08180 [XLN52416.1]; ACKFR4_07845 [XLN52353.1]; ACKFR4_04425 (fragment) [XLN53989.1]
GT1 (1): ACKFR4_01950 (fragment) [XLN53526.1]
GT2 (5): ACKFR4_03100 [XLN53739.1]; ACKFR4_08930 [XLN52549.1]; ACKFR4_05705 [XLN54217.1]; ACKFR4_00370 [XLN53247.1]; ACKFR4_11285 [XLN52982.1]
GT2+GT4 (1): ACKFR4_03105 [XLN53740.1]
GT4 (8): ACKFR4_07190 (GlgA) [XLN52229.1]; ACKFR4_03070 [XLN53733.1]; ACKFR4_03065 (fragment) [XLN53732.1]; ACKFR4_04950 [XLN54081.1]; ACKFR4_10600 (MshA) [XLN52859.1]; ACKFR4_03635 [XLN53839.1]; ACKFR4_10355 [XLN54339.1]; ACKFR4_00515 [XLN53272.1]
GT20 (1): ACKFR4_01525 [XLN53463.1]
GT28 (1): ACKFR4_03750 (MurG) [XLN53860.1]
GT35 (1): ACKFR4_04055 [XLN53919.1]
GT39 (1): ACKFR4_07880 [XLN52360.1]
GT51 (2): ACKFR4_12330 [XLN53172.1]; ACKFR4_10935 [XLN52924.1]
GT53 (1): ACKFR4_11330 [XLN52991.1]
GT81 (1): ACKFR4_07215 [XLN52234.1]
GT85 (1): ACKFR4_11325 [XLN52990.1]
GT87 (5): ACKFR4_06490 [XLN52096.1]; ACKFR4_11075 [XLN52949.1]; ACKFR4_01170 [XLN53394.1]; ACKFR4_03655 (fragment) [XLN53843.1]; ACKFR4_11080 [XLN52950.1]
GT89 (1): ACKFR4_00385 [XLN53250.1]
GT119 (2): ACKFR4_11730 [XLN53063.1]; ACKFR4_03745 [XLN53859.1]
CE1 (2): ACKFR4_00405 [XLN53254.1]; ACKFR4_00390 [XLN53251.1]
CE4 (1): ACKFR4_11825 [XLN53081.1]
CE14 (2): ACKFR4_07290 [XLN52247.1]; ACKFR4_07540 (McA) [XLN52295.1]
CBM48+GH13 (2): ACKFR4_06675 (GlgB) [XLN52131.1]; ACKFR4_03945 (GlgX) [XLN53899.1]

This is Corynebacterium tuberculostearicum YSMAA5_1_F11.